L-homocysteine biosynthesis in Streptomyces cadmiisoli

Class: Amino-acid biosynthesis. Proteins placed by automatic annotation (unreviewed entries).

Sub-pathway: L-homocysteine from S-adenosyl-L-homocysteine
Step 1 of 1: adenosylhomocysteinase (EC 3.13.2.1). Genes: ahcY (DN051_23535, A0A2Z4J242)
  S-adenosyl-L-homocysteine + H2O = L-homocysteine + adenosine [RHEA:21708]
